Protein homeostasis > proteolysis > metallopeptidase activities > FtsH endopeptidase activities > FtsH mitochondrial protease complexes > FtsH3/10 matrix-AAA protease heterodimers
Brassica oleracea, MapMan bin assignment (PLAZA 5.0)

Identifier: 19.4.5.8.1.2
Parent bin: Protein homeostasis > proteolysis > metallopeptidase activities > FtsH endopeptidase activities > FtsH mitochondrial protease complexes
Child terms with annotated genes: Protein homeostasis > proteolysis > metallopeptidase activities > FtsH endopeptidase activities > FtsH mitochondrial protease complexes > FtsH3/10 matrix-AAA protease heterodimers > component Fts3/10 (2); Protein homeostasis > proteolysis > metallopeptidase activities > FtsH endopeptidase activities > FtsH mitochondrial protease complexes > FtsH3/10 matrix-AAA protease heterodimers > component prohibitin (4)

Protein homeostasis > proteolysis > metallopeptidase activities > FtsH endopeptidase activities > FtsH mitochondrial protease complexes > FtsH3/10 matrix-AAA protease heterodimers > component Fts3/10 (2):
- BolC4t23706H
- BolC4t27347H

Protein homeostasis > proteolysis > metallopeptidase activities > FtsH endopeptidase activities > FtsH mitochondrial protease complexes > FtsH3/10 matrix-AAA protease heterodimers > component prohibitin (4):
- BolC4t26358H
- BolC6t37133H
- BolC7t44148H
- BolC9t53276H
